Organism: Oryza sativa Japonica Group
Source: PlantRegMap
Method: promoter motif matches that lie in conserved elements or pass the FunTFBS conservation filter

Targets with a functional binding site (FunTFBS) (49):
LOC_Os12g32250, LOC_Os07g01420, LOC_Os03g50130, LOC_Os02g45344, LOC_Os10g33210, LOC_Os01g03310, LOC_Os01g52330, LOC_Os10g41020, LOC_Os01g18110, LOC_Os01g74540, LOC_Os05g29790, LOC_Os01g41220, LOC_Os10g39920, LOC_Os04g10750, LOC_Os06g44230, LOC_Os03g01670, LOC_Os02g46500, LOC_Os03g01230, LOC_Os04g14450, LOC_Os04g35260, LOC_Os05g44990, LOC_Os12g14330, LOC_Os12g39330, LOC_Os06g06160, LOC_Os11g32700,
LOC_Os05g43590, LOC_Os04g41360, LOC_Os12g38290, LOC_Os03g24590, LOC_Os04g08290, LOC_Os02g05940, LOC_Os12g37600, LOC_Os09g37110, LOC_Os06g34430, LOC_Os08g44350, LOC_Os10g42870, LOC_Os11g13970, LOC_Os01g43550, LOC_Os12g13010, LOC_Os07g37270, LOC_Os02g29200, LOC_Os07g41640, LOC_Os05g02110, LOC_Os05g04930, LOC_Os05g01580, LOC_Os05g07420, LOC_Os01g62490, LOC_Os02g35210, LOC_Os08g16640

Targets with a motif in a conserved element (81):
LOC_Os08g32170, LOC_Os06g27820, LOC_Os03g20740, LOC_Os03g54980, LOC_Os01g36820, LOC_Os05g39890, LOC_Os07g11230, LOC_Os11g01250, LOC_Os08g02710, LOC_Os01g51050, LOC_Os01g49370, LOC_Os01g64830, LOC_Os11g12760, LOC_Os05g19600, LOC_Os08g05500, LOC_Os05g31970, LOC_Os03g26930, LOC_Os03g58420, LOC_Os02g23823, LOC_Os03g49310, LOC_Os07g08210, LOC_Os01g27130, LOC_Os03g59070, LOC_Os10g39190, LOC_Os11g10940,
LOC_Os12g25690, LOC_Os12g09250, LOC_Os08g05590, LOC_Os03g19280, LOC_Os07g27650, LOC_Os11g43410, LOC_Os07g05680, LOC_Os10g21322, LOC_Os01g27620, LOC_Os10g39020, LOC_Os08g15296, LOC_Os12g27480, LOC_Os12g39630, LOC_Os04g16848, LOC_Os02g46080, LOC_Os01g08170, LOC_Os01g66250, LOC_Os06g08710, LOC_Os07g44840, LOC_Os06g15350, LOC_Os07g46780, LOC_Os12g13840, LOC_Os07g17400, LOC_Os12g13230, LOC_Os06g37590,
LOC_Os01g33360, LOC_Os01g70840, LOC_Os11g05240, LOC_Os03g32450, LOC_Os03g36120, LOC_Os06g39704, LOC_Os01g72360, LOC_Os02g01890, LOC_Os02g54830, LOC_Os02g02530, LOC_Os01g29280, LOC_Os10g39470, LOC_Os02g57410, LOC_Os02g04530, LOC_Os02g36264, LOC_Os01g67054, LOC_Os08g06360, LOC_Os06g40780, ChrUn.fgenesh.gene.93, LOC_Os12g22860, LOC_Os04g46450, LOC_Os12g40010, LOC_Os07g11060, LOC_Os03g61310, LOC_Os05g03590,
LOC_Os01g14020, LOC_Os01g57490, LOC_Os07g35510, LOC_Os07g17170, LOC_Os10g26110, LOC_Os01g04840

Regulon: LOC_Os01g47560 targets
Family: WRKY
